A KEGG organism pathway
Organism: Methanogenium sp. S4BF (Prokaryotes > Archaea > Methanobacteriota > Methanogenium)
The steps and any description are KEGG's general ones. This genome's genes are matched to them by orthology.

[Reactions]
D-Glucose 1-phosphate => dTDP-glucose. dTTP + D-Glucose 1-phosphate <=> Diphosphate + dTDP-glucose (R02328, EC 2.7.7.24). Catalysed by glucose-1-phosphate thymidylyltransferase: L1S32_04230, L1S32_11040; UDP-N-acetylglucosamine diphosphorylase / glucose-1-phosphate thymidylyltransferase / UDP-N-acetylgalactosamine diphosphorylase / glucosamine-1-phosphate N-acetyltransferase / galactosamine-1-phosphate N-acetyltransferase: L1S32_11035.
dTDP-glucose => dTDP-4-oxo-6-deoxy-D-glucose. dTDP-glucose <=> dTDP-4-oxo-6-deoxy-D-glucose + H2O (R06513, EC 4.2.1.46). Catalysed by dTDP-glucose 4,6-dehydratase: rfbB (L1S32_04240).

Name of this pathway: Acarbose and validamycin biosynthesis - Methanogenium sp. S4BF
KEGG pathway mesb00525
Class: Metabolism > Biosynthesis of other secondary metabolites
